Organism: Citrus clementina
Source: PlantRegMap (part 1 of 6)
Method: promoter scan with the factor's binding motif, no further support

Genes with the motif in their promoter (9013):
Ciclev10000001m.g, Ciclev10000005m.g, Ciclev10000006m.g, Ciclev10000007m.g, Ciclev10000008m.g, Ciclev10000009m.g, Ciclev10000010m.g, Ciclev10000013m.g, Ciclev10000014m.g, Ciclev10000015m.g, Ciclev10000021m.g, Ciclev10000023m.g, Ciclev10000024m.g, Ciclev10000027m.g, Ciclev10000030m.g, Ciclev10000033m.g, Ciclev10000034m.g, Ciclev10000036m.g, Ciclev10000038m.g, Ciclev10000039m.g, Ciclev10000047m.g, Ciclev10000052m.g, Ciclev10000059m.g, Ciclev10000060m.g, Ciclev10000062m.g,
Ciclev10000066m.g, Ciclev10000067m.g, Ciclev10000069m.g, Ciclev10000079m.g, Ciclev10000080m.g, Ciclev10000082m.g, Ciclev10000083m.g, Ciclev10000084m.g, Ciclev10000085m.g, Ciclev10000092m.g, Ciclev10000093m.g, Ciclev10000096m.g, Ciclev10000097m.g, Ciclev10000100m.g, Ciclev10000102m.g, Ciclev10000108m.g, Ciclev10000109m.g, Ciclev10000111m.g, Ciclev10000117m.g, Ciclev10000120m.g, Ciclev10000121m.g, Ciclev10000122m.g, Ciclev10000123m.g, Ciclev10000125m.g, Ciclev10000128m.g,
Ciclev10000131m.g, Ciclev10000133m.g, Ciclev10000134m.g, Ciclev10000136m.g, Ciclev10000138m.g, Ciclev10000141m.g, Ciclev10000147m.g, Ciclev10000150m.g, Ciclev10000151m.g, Ciclev10000155m.g, Ciclev10000156m.g, Ciclev10000162m.g, Ciclev10000167m.g, Ciclev10000171m.g, Ciclev10000174m.g, Ciclev10000175m.g, Ciclev10000177m.g, Ciclev10000178m.g, Ciclev10000179m.g, Ciclev10000180m.g, Ciclev10000182m.g, Ciclev10000185m.g, Ciclev10000188m.g, Ciclev10000190m.g, Ciclev10000192m.g,
Ciclev10000198m.g, Ciclev10000202m.g, Ciclev10000208m.g, Ciclev10000209m.g, Ciclev10000215m.g, Ciclev10000217m.g, Ciclev10000220m.g, Ciclev10000221m.g, Ciclev10000226m.g, Ciclev10000227m.g, Ciclev10000228m.g, Ciclev10000234m.g, Ciclev10000238m.g, Ciclev10000241m.g, Ciclev10000255m.g, Ciclev10000262m.g, Ciclev10000264m.g, Ciclev10000269m.g, Ciclev10000275m.g, Ciclev10000276m.g, Ciclev10000277m.g, Ciclev10000281m.g, Ciclev10000286m.g, Ciclev10000290m.g, Ciclev10000295m.g,
Ciclev10000297m.g, Ciclev10000298m.g, Ciclev10000301m.g, Ciclev10000311m.g, Ciclev10000315m.g, Ciclev10000322m.g, Ciclev10000323m.g, Ciclev10000324m.g, Ciclev10000325m.g, Ciclev10000327m.g, Ciclev10000328m.g, Ciclev10000331m.g, Ciclev10000334m.g, Ciclev10000335m.g, Ciclev10000337m.g, Ciclev10000338m.g, Ciclev10000339m.g, Ciclev10000341m.g, Ciclev10000342m.g, Ciclev10000343m.g, Ciclev10000344m.g, Ciclev10000345m.g, Ciclev10000348m.g, Ciclev10000349m.g, Ciclev10000352m.g,
Ciclev10000354m.g, Ciclev10000355m.g, Ciclev10000361m.g, Ciclev10000365m.g, Ciclev10000367m.g, Ciclev10000387m.g, Ciclev10000389m.g, Ciclev10000392m.g, Ciclev10000404m.g, Ciclev10000405m.g, Ciclev10000407m.g, Ciclev10000408m.g, Ciclev10000415m.g, Ciclev10000416m.g, Ciclev10000417m.g, Ciclev10000420m.g, Ciclev10000426m.g, Ciclev10000428m.g, Ciclev10000432m.g, Ciclev10000433m.g, Ciclev10000437m.g, Ciclev10000438m.g, Ciclev10000440m.g, Ciclev10000445m.g, Ciclev10000454m.g,
Ciclev10000457m.g, Ciclev10000459m.g, Ciclev10000462m.g, Ciclev10000463m.g, Ciclev10000467m.g, Ciclev10000481m.g, Ciclev10000482m.g, Ciclev10000483m.g, Ciclev10000491m.g, Ciclev10000494m.g, Ciclev10000500m.g, Ciclev10000511m.g, Ciclev10000513m.g, Ciclev10000514m.g, Ciclev10000518m.g, Ciclev10000527m.g, Ciclev10000528m.g, Ciclev10000538m.g, Ciclev10000539m.g, Ciclev10000541m.g, Ciclev10000550m.g, Ciclev10000551m.g, Ciclev10000554m.g, Ciclev10000557m.g, Ciclev10000558m.g,
Ciclev10000566m.g, Ciclev10000570m.g, Ciclev10000571m.g, Ciclev10000572m.g, Ciclev10000574m.g, Ciclev10000575m.g, Ciclev10000576m.g, Ciclev10000579m.g, Ciclev10000581m.g, Ciclev10000585m.g, Ciclev10000591m.g, Ciclev10000593m.g, Ciclev10000595m.g, Ciclev10000597m.g, Ciclev10000599m.g, Ciclev10000601m.g, Ciclev10000602m.g, Ciclev10000608m.g, Ciclev10000610m.g, Ciclev10000617m.g, Ciclev10000621m.g, Ciclev10000622m.g, Ciclev10000623m.g, Ciclev10000628m.g, Ciclev10000632m.g,
Ciclev10000635m.g, Ciclev10000637m.g, Ciclev10000638m.g, Ciclev10000643m.g, Ciclev10000652m.g, Ciclev10000653m.g, Ciclev10000654m.g, Ciclev10000659m.g, Ciclev10000671m.g, Ciclev10000680m.g, Ciclev10000682m.g, Ciclev10000688m.g, Ciclev10000693m.g, Ciclev10000702m.g, Ciclev10000704m.g, Ciclev10000705m.g, Ciclev10000706m.g, Ciclev10000713m.g, Ciclev10000716m.g, Ciclev10000720m.g, Ciclev10000722m.g, Ciclev10000724m.g, Ciclev10000725m.g, Ciclev10000733m.g, Ciclev10000734m.g,
Ciclev10000735m.g, Ciclev10000741m.g, Ciclev10000745m.g, Ciclev10000748m.g, Ciclev10000751m.g, Ciclev10000754m.g, Ciclev10000756m.g, Ciclev10000758m.g, Ciclev10000760m.g, Ciclev10000761m.g, Ciclev10000762m.g, Ciclev10000767m.g, Ciclev10000771m.g, Ciclev10000779m.g, Ciclev10000781m.g, Ciclev10000783m.g, Ciclev10000784m.g, Ciclev10000789m.g, Ciclev10000794m.g, Ciclev10000795m.g, Ciclev10000797m.g, Ciclev10000798m.g, Ciclev10000815m.g, Ciclev10000816m.g, Ciclev10000819m.g,
Ciclev10000821m.g, Ciclev10000825m.g, Ciclev10000835m.g, Ciclev10000839m.g, Ciclev10000843m.g, Ciclev10000845m.g, Ciclev10000846m.g, Ciclev10000853m.g, Ciclev10000855m.g, Ciclev10000861m.g, Ciclev10000869m.g, Ciclev10000874m.g, Ciclev10000878m.g, Ciclev10000885m.g, Ciclev10000889m.g, Ciclev10000905m.g, Ciclev10000906m.g, Ciclev10000918m.g, Ciclev10000925m.g, Ciclev10000927m.g, Ciclev10000928m.g, Ciclev10000930m.g, Ciclev10000931m.g, Ciclev10000938m.g, Ciclev10000939m.g,
Ciclev10000940m.g, Ciclev10000941m.g, Ciclev10000944m.g, Ciclev10000949m.g, Ciclev10000950m.g, Ciclev10000963m.g, Ciclev10000964m.g, Ciclev10000970m.g, Ciclev10000976m.g, Ciclev10000981m.g, Ciclev10000982m.g, Ciclev10000983m.g, Ciclev10000984m.g, Ciclev10000986m.g, Ciclev10000990m.g, Ciclev10000991m.g, Ciclev10000992m.g, Ciclev10000997m.g, Ciclev10001005m.g, Ciclev10001014m.g, Ciclev10001015m.g, Ciclev10001016m.g, Ciclev10001017m.g, Ciclev10001020m.g, Ciclev10001022m.g,
Ciclev10001026m.g, Ciclev10001032m.g, Ciclev10001035m.g, Ciclev10001047m.g, Ciclev10001054m.g, Ciclev10001058m.g, Ciclev10001059m.g, Ciclev10001060m.g, Ciclev10001062m.g, Ciclev10001069m.g, Ciclev10001070m.g, Ciclev10001071m.g, Ciclev10001073m.g, Ciclev10001078m.g, Ciclev10001081m.g, Ciclev10001084m.g, Ciclev10001088m.g, Ciclev10001095m.g, Ciclev10001096m.g, Ciclev10001100m.g, Ciclev10001116m.g, Ciclev10001121m.g, Ciclev10001122m.g, Ciclev10001138m.g, Ciclev10001139m.g,
Ciclev10001140m.g, Ciclev10001142m.g, Ciclev10001143m.g, Ciclev10001146m.g, Ciclev10001147m.g, Ciclev10001154m.g, Ciclev10001159m.g, Ciclev10001166m.g, Ciclev10001170m.g, Ciclev10001173m.g, Ciclev10001178m.g, Ciclev10001179m.g, Ciclev10001182m.g, Ciclev10001187m.g, Ciclev10001190m.g, Ciclev10001203m.g, Ciclev10001207m.g, Ciclev10001212m.g, Ciclev10001213m.g, Ciclev10001214m.g, Ciclev10001215m.g, Ciclev10001220m.g, Ciclev10001224m.g, Ciclev10001225m.g, Ciclev10001229m.g,
Ciclev10001231m.g, Ciclev10001232m.g, Ciclev10001239m.g, Ciclev10001247m.g, Ciclev10001248m.g, Ciclev10001249m.g, Ciclev10001250m.g, Ciclev10001251m.g, Ciclev10001255m.g, Ciclev10001261m.g, Ciclev10001262m.g, Ciclev10001264m.g, Ciclev10001270m.g, Ciclev10001273m.g, Ciclev10001275m.g, Ciclev10001277m.g, Ciclev10001285m.g, Ciclev10001288m.g, Ciclev10001291m.g, Ciclev10001292m.g, Ciclev10001295m.g, Ciclev10001299m.g, Ciclev10001303m.g, Ciclev10001304m.g, Ciclev10001310m.g,
Ciclev10001315m.g, Ciclev10001318m.g, Ciclev10001322m.g, Ciclev10001336m.g, Ciclev10001346m.g, Ciclev10001347m.g, Ciclev10001348m.g, Ciclev10001352m.g, Ciclev10001356m.g, Ciclev10001364m.g, Ciclev10001373m.g, Ciclev10001378m.g, Ciclev10001380m.g, Ciclev10001386m.g, Ciclev10001388m.g, Ciclev10001393m.g, Ciclev10001394m.g, Ciclev10001395m.g, Ciclev10001396m.g, Ciclev10001398m.g, Ciclev10001400m.g, Ciclev10001403m.g, Ciclev10001406m.g, Ciclev10001407m.g, Ciclev10001408m.g,
Ciclev10001409m.g, Ciclev10001413m.g, Ciclev10001419m.g, Ciclev10001423m.g, Ciclev10001426m.g, Ciclev10001440m.g, Ciclev10001453m.g, Ciclev10001454m.g, Ciclev10001456m.g, Ciclev10001459m.g, Ciclev10001460m.g, Ciclev10001461m.g, Ciclev10001464m.g, Ciclev10001467m.g, Ciclev10001478m.g, Ciclev10001479m.g, Ciclev10001480m.g, Ciclev10001485m.g, Ciclev10001493m.g, Ciclev10001495m.g, Ciclev10001506m.g, Ciclev10001508m.g, Ciclev10001513m.g, Ciclev10001515m.g, Ciclev10001527m.g,
Ciclev10001528m.g, Ciclev10001531m.g, Ciclev10001538m.g, Ciclev10001539m.g, Ciclev10001543m.g, Ciclev10001544m.g, Ciclev10001546m.g, Ciclev10001552m.g, Ciclev10001558m.g, Ciclev10001559m.g, Ciclev10001564m.g, Ciclev10001569m.g, Ciclev10001582m.g, Ciclev10001591m.g, Ciclev10001600m.g, Ciclev10001602m.g, Ciclev10001605m.g, Ciclev10001615m.g, Ciclev10001616m.g, Ciclev10001617m.g, Ciclev10001620m.g, Ciclev10001622m.g, Ciclev10001623m.g, Ciclev10001625m.g, Ciclev10001626m.g,
Ciclev10001627m.g, Ciclev10001634m.g, Ciclev10001636m.g, Ciclev10001639m.g, Ciclev10001644m.g, Ciclev10001646m.g, Ciclev10001648m.g, Ciclev10001653m.g, Ciclev10001655m.g, Ciclev10001657m.g, Ciclev10001658m.g, Ciclev10001659m.g, Ciclev10001672m.g, Ciclev10001679m.g, Ciclev10001685m.g, Ciclev10001687m.g, Ciclev10001691m.g, Ciclev10001694m.g, Ciclev10001702m.g, Ciclev10001704m.g, Ciclev10001706m.g, Ciclev10001708m.g, Ciclev10001712m.g, Ciclev10001713m.g, Ciclev10001715m.g,
Ciclev10001718m.g, Ciclev10001719m.g, Ciclev10001720m.g, Ciclev10001722m.g, Ciclev10001723m.g, Ciclev10001726m.g, Ciclev10001727m.g, Ciclev10001729m.g, Ciclev10001730m.g, Ciclev10001733m.g, Ciclev10001735m.g, Ciclev10001739m.g, Ciclev10001741m.g, Ciclev10001756m.g, Ciclev10001759m.g, Ciclev10001765m.g, Ciclev10001779m.g, Ciclev10001805m.g, Ciclev10001811m.g, Ciclev10001816m.g, Ciclev10001820m.g, Ciclev10001822m.g, Ciclev10001823m.g, Ciclev10001824m.g, Ciclev10001827m.g,
Ciclev10001840m.g, Ciclev10001847m.g, Ciclev10001849m.g, Ciclev10001851m.g, Ciclev10001852m.g, Ciclev10001853m.g, Ciclev10001854m.g, Ciclev10001857m.g, Ciclev10001862m.g, Ciclev10001863m.g, Ciclev10001866m.g, Ciclev10001872m.g, Ciclev10001873m.g, Ciclev10001885m.g, Ciclev10001886m.g, Ciclev10001888m.g, Ciclev10001891m.g, Ciclev10001893m.g, Ciclev10001894m.g, Ciclev10001908m.g, Ciclev10001909m.g, Ciclev10001913m.g, Ciclev10001914m.g, Ciclev10001927m.g, Ciclev10001938m.g,
Ciclev10001939m.g, Ciclev10001948m.g, Ciclev10001956m.g, Ciclev10001961m.g, Ciclev10001965m.g, Ciclev10001967m.g, Ciclev10001968m.g, Ciclev10001975m.g, Ciclev10001980m.g, Ciclev10001989m.g, Ciclev10001990m.g, Ciclev10002001m.g, Ciclev10002003m.g, Ciclev10002009m.g, Ciclev10002010m.g, Ciclev10002011m.g, Ciclev10002035m.g, Ciclev10002036m.g, Ciclev10002047m.g, Ciclev10002048m.g, Ciclev10002052m.g, Ciclev10002053m.g, Ciclev10002066m.g, Ciclev10002068m.g, Ciclev10002080m.g,
Ciclev10002081m.g, Ciclev10002100m.g, Ciclev10002103m.g, Ciclev10002106m.g, Ciclev10002109m.g, Ciclev10002113m.g, Ciclev10002116m.g, Ciclev10002130m.g, Ciclev10002132m.g, Ciclev10002136m.g, Ciclev10002147m.g, Ciclev10002154m.g, Ciclev10002163m.g, Ciclev10002164m.g, Ciclev10002166m.g, Ciclev10002178m.g, Ciclev10002180m.g, Ciclev10002183m.g, Ciclev10002186m.g, Ciclev10002196m.g, Ciclev10002197m.g, Ciclev10002204m.g, Ciclev10002215m.g, Ciclev10002216m.g, Ciclev10002218m.g,
Ciclev10002220m.g, Ciclev10002226m.g, Ciclev10002227m.g, Ciclev10002251m.g, Ciclev10002254m.g, Ciclev10002260m.g, Ciclev10002265m.g, Ciclev10002268m.g, Ciclev10002270m.g, Ciclev10002276m.g, Ciclev10002280m.g, Ciclev10002282m.g, Ciclev10002284m.g, Ciclev10002288m.g, Ciclev10002290m.g, Ciclev10002292m.g, Ciclev10002294m.g, Ciclev10002297m.g, Ciclev10002300m.g, Ciclev10002301m.g, Ciclev10002302m.g, Ciclev10002309m.g, Ciclev10002312m.g, Ciclev10002322m.g, Ciclev10002332m.g,
Ciclev10002337m.g, Ciclev10002342m.g, Ciclev10002348m.g, Ciclev10002350m.g, Ciclev10002351m.g, Ciclev10002354m.g, Ciclev10002359m.g, Ciclev10002362m.g, Ciclev10002365m.g, Ciclev10002366m.g, Ciclev10002367m.g, Ciclev10002374m.g, Ciclev10002383m.g, Ciclev10002388m.g, Ciclev10002389m.g, Ciclev10002391m.g, Ciclev10002392m.g, Ciclev10002396m.g, Ciclev10002397m.g, Ciclev10002405m.g, Ciclev10002409m.g, Ciclev10002417m.g, Ciclev10002423m.g, Ciclev10002429m.g, Ciclev10002430m.g,
Ciclev10002433m.g, Ciclev10002442m.g, Ciclev10002443m.g, Ciclev10002444m.g, Ciclev10002453m.g, Ciclev10002455m.g, Ciclev10002471m.g, Ciclev10002473m.g, Ciclev10002475m.g, Ciclev10002480m.g, Ciclev10002484m.g, Ciclev10002493m.g, Ciclev10002499m.g, Ciclev10002504m.g, Ciclev10002513m.g, Ciclev10002522m.g, Ciclev10002523m.g, Ciclev10002531m.g, Ciclev10002540m.g, Ciclev10002548m.g, Ciclev10002549m.g, Ciclev10002551m.g, Ciclev10002552m.g, Ciclev10002584m.g, Ciclev10002591m.g,
Ciclev10002596m.g, Ciclev10002597m.g, Ciclev10002600m.g, Ciclev10002601m.g, Ciclev10002602m.g, Ciclev10002610m.g, Ciclev10002616m.g, Ciclev10002618m.g, Ciclev10002620m.g, Ciclev10002621m.g, Ciclev10002622m.g, Ciclev10002623m.g, Ciclev10002624m.g, Ciclev10002625m.g, Ciclev10002646m.g, Ciclev10002648m.g, Ciclev10002655m.g, Ciclev10002660m.g, Ciclev10002661m.g, Ciclev10002669m.g, Ciclev10002670m.g, Ciclev10002672m.g, Ciclev10002676m.g, Ciclev10002678m.g, Ciclev10002687m.g,
Ciclev10002691m.g, Ciclev10002692m.g, Ciclev10002693m.g, Ciclev10002701m.g, Ciclev10002702m.g, Ciclev10002714m.g, Ciclev10002717m.g, Ciclev10002721m.g, Ciclev10002722m.g, Ciclev10002727m.g, Ciclev10002730m.g, Ciclev10002731m.g, Ciclev10002743m.g, Ciclev10002751m.g, Ciclev10002761m.g, Ciclev10002768m.g, Ciclev10002769m.g, Ciclev10002774m.g, Ciclev10002778m.g, Ciclev10002782m.g, Ciclev10002788m.g, Ciclev10002791m.g, Ciclev10002801m.g, Ciclev10002803m.g, Ciclev10002804m.g,
Ciclev10002805m.g, Ciclev10002811m.g, Ciclev10002812m.g, Ciclev10002813m.g, Ciclev10002818m.g, Ciclev10002819m.g, Ciclev10002822m.g, Ciclev10002826m.g, Ciclev10002832m.g, Ciclev10002836m.g, Ciclev10002838m.g, Ciclev10002842m.g, Ciclev10002844m.g, Ciclev10002852m.g, Ciclev10002863m.g, Ciclev10002870m.g, Ciclev10002874m.g, Ciclev10002884m.g, Ciclev10002895m.g, Ciclev10002897m.g, Ciclev10002899m.g, Ciclev10002904m.g, Ciclev10002907m.g, Ciclev10002915m.g, Ciclev10002916m.g,
Ciclev10002921m.g, Ciclev10002925m.g, Ciclev10002926m.g, Ciclev10002928m.g, Ciclev10002944m.g, Ciclev10002947m.g, Ciclev10002948m.g, Ciclev10002950m.g, Ciclev10002960m.g, Ciclev10002961m.g, Ciclev10002964m.g, Ciclev10002965m.g, Ciclev10002966m.g, Ciclev10002967m.g, Ciclev10002971m.g, Ciclev10002972m.g, Ciclev10002974m.g, Ciclev10002978m.g, Ciclev10002980m.g, Ciclev10002981m.g, Ciclev10002985m.g, Ciclev10002989m.g, Ciclev10002991m.g, Ciclev10002998m.g, Ciclev10003003m.g,
Ciclev10003007m.g, Ciclev10003008m.g, Ciclev10003010m.g, Ciclev10003012m.g, Ciclev10003016m.g, Ciclev10003021m.g, Ciclev10003025m.g, Ciclev10003027m.g, Ciclev10003036m.g, Ciclev10003037m.g, Ciclev10003038m.g, Ciclev10003039m.g, Ciclev10003044m.g, Ciclev10003047m.g, Ciclev10003049m.g, Ciclev10003053m.g, Ciclev10003057m.g, Ciclev10003065m.g, Ciclev10003069m.g, Ciclev10003070m.g, Ciclev10003077m.g, Ciclev10003078m.g, Ciclev10003082m.g, Ciclev10003092m.g, Ciclev10003093m.g,
Ciclev10003094m.g, Ciclev10003099m.g, Ciclev10003102m.g, Ciclev10003110m.g, Ciclev10003111m.g, Ciclev10003112m.g, Ciclev10003113m.g, Ciclev10003121m.g, Ciclev10003129m.g, Ciclev10003130m.g, Ciclev10003131m.g, Ciclev10003132m.g, Ciclev10003133m.g, Ciclev10003135m.g, Ciclev10003149m.g, Ciclev10003150m.g, Ciclev10003155m.g, Ciclev10003159m.g, Ciclev10003160m.g, Ciclev10003164m.g, Ciclev10003165m.g, Ciclev10003168m.g, Ciclev10003170m.g, Ciclev10003175m.g, Ciclev10003176m.g,
Ciclev10003179m.g, Ciclev10003180m.g, Ciclev10003181m.g, Ciclev10003182m.g, Ciclev10003183m.g, Ciclev10003189m.g, Ciclev10003194m.g, Ciclev10003200m.g, Ciclev10003202m.g, Ciclev10003211m.g, Ciclev10003213m.g, Ciclev10003219m.g, Ciclev10003220m.g, Ciclev10003222m.g, Ciclev10003227m.g, Ciclev10003228m.g, Ciclev10003230m.g, Ciclev10003231m.g, Ciclev10003237m.g, Ciclev10003241m.g, Ciclev10003243m.g, Ciclev10003246m.g, Ciclev10003247m.g, Ciclev10003249m.g, Ciclev10003252m.g,
Ciclev10003253m.g, Ciclev10003259m.g, Ciclev10003261m.g, Ciclev10003265m.g, Ciclev10003267m.g, Ciclev10003275m.g, Ciclev10003277m.g, Ciclev10003283m.g, Ciclev10003285m.g, Ciclev10003291m.g, Ciclev10003306m.g, Ciclev10003307m.g, Ciclev10003308m.g, Ciclev10003313m.g, Ciclev10003317m.g, Ciclev10003324m.g, Ciclev10003326m.g, Ciclev10003329m.g, Ciclev10003330m.g, Ciclev10003339m.g, Ciclev10003341m.g, Ciclev10003342m.g, Ciclev10003345m.g, Ciclev10003350m.g, Ciclev10003355m.g,
Ciclev10003362m.g, Ciclev10003363m.g, Ciclev10003364m.g, Ciclev10003365m.g, Ciclev10003367m.g, Ciclev10003368m.g, Ciclev10003371m.g, Ciclev10003377m.g, Ciclev10003381m.g, Ciclev10003382m.g, Ciclev10003384m.g, Ciclev10003388m.g, Ciclev10003390m.g, Ciclev10003398m.g, Ciclev10003402m.g, Ciclev10003407m.g, Ciclev10003410m.g, Ciclev10003411m.g, Ciclev10003412m.g, Ciclev10003413m.g, Ciclev10003414m.g, Ciclev10003415m.g, Ciclev10003416m.g, Ciclev10003417m.g, Ciclev10003419m.g,
Ciclev10003421m.g, Ciclev10003425m.g, Ciclev10003430m.g, Ciclev10003432m.g, Ciclev10003436m.g, Ciclev10003440m.g, Ciclev10003442m.g, Ciclev10003448m.g, Ciclev10003451m.g, Ciclev10003452m.g, Ciclev10003453m.g, Ciclev10003455m.g, Ciclev10003458m.g, Ciclev10003461m.g, Ciclev10003463m.g, Ciclev10003474m.g, Ciclev10003475m.g, Ciclev10003477m.g, Ciclev10003478m.g, Ciclev10003480m.g, Ciclev10003482m.g, Ciclev10003483m.g, Ciclev10003495m.g, Ciclev10003496m.g, Ciclev10003497m.g,
Ciclev10003498m.g, Ciclev10003503m.g, Ciclev10003507m.g, Ciclev10003508m.g, Ciclev10003511m.g, Ciclev10003517m.g, Ciclev10003522m.g, Ciclev10003523m.g, Ciclev10003527m.g, Ciclev10003528m.g, Ciclev10003530m.g, Ciclev10003533m.g, Ciclev10003538m.g, Ciclev10003539m.g, Ciclev10003541m.g, Ciclev10003542m.g, Ciclev10003543m.g, Ciclev10003544m.g, Ciclev10003545m.g, Ciclev10003546m.g, Ciclev10003552m.g, Ciclev10003560m.g, Ciclev10003562m.g, Ciclev10003563m.g, Ciclev10003564m.g,
Ciclev10003566m.g, Ciclev10003567m.g, Ciclev10003568m.g, Ciclev10003569m.g, Ciclev10003570m.g, Ciclev10003572m.g, Ciclev10003585m.g, Ciclev10003592m.g, Ciclev10003594m.g, Ciclev10003599m.g, Ciclev10003603m.g, Ciclev10003604m.g, Ciclev10003606m.g, Ciclev10003617m.g, Ciclev10003621m.g, Ciclev10003627m.g, Ciclev10003628m.g, Ciclev10003632m.g, Ciclev10003634m.g, Ciclev10003639m.g, Ciclev10003640m.g, Ciclev10003641m.g, Ciclev10003642m.g, Ciclev10003643m.g, Ciclev10003644m.g,
Ciclev10003650m.g, Ciclev10003660m.g, Ciclev10003666m.g, Ciclev10003667m.g, Ciclev10003671m.g, Ciclev10003673m.g, Ciclev10003674m.g, Ciclev10003675m.g, Ciclev10003685m.g, Ciclev10003691m.g, Ciclev10003693m.g, Ciclev10003695m.g, Ciclev10003696m.g, Ciclev10003698m.g, Ciclev10003700m.g, Ciclev10003702m.g, Ciclev10003703m.g, Ciclev10003704m.g, Ciclev10003715m.g, Ciclev10003716m.g, Ciclev10003736m.g, Ciclev10003737m.g, Ciclev10003738m.g, Ciclev10003744m.g, Ciclev10003746m.g,
Ciclev10003748m.g, Ciclev10003753m.g, Ciclev10003757m.g, Ciclev10003759m.g, Ciclev10003762m.g, Ciclev10003766m.g, Ciclev10003769m.g, Ciclev10003772m.g, Ciclev10003775m.g, Ciclev10003779m.g, Ciclev10003789m.g, Ciclev10003796m.g, Ciclev10003799m.g, Ciclev10003805m.g, Ciclev10003806m.g, Ciclev10003808m.g, Ciclev10003809m.g, Ciclev10003810m.g, Ciclev10003814m.g, Ciclev10003815m.g, Ciclev10003819m.g, Ciclev10003821m.g, Ciclev10003827m.g, Ciclev10003829m.g, Ciclev10003830m.g,
Ciclev10003836m.g, Ciclev10003841m.g, Ciclev10003842m.g, Ciclev10003845m.g, Ciclev10003846m.g, Ciclev10003847m.g, Ciclev10003850m.g, Ciclev10003865m.g, Ciclev10003869m.g, Ciclev10003877m.g, Ciclev10003880m.g, Ciclev10003888m.g, Ciclev10003890m.g, Ciclev10003893m.g, Ciclev10003894m.g, Ciclev10003896m.g, Ciclev10003899m.g, Ciclev10003902m.g, Ciclev10003908m.g, Ciclev10003909m.g, Ciclev10003911m.g, Ciclev10003912m.g, Ciclev10003918m.g, Ciclev10003919m.g, Ciclev10003924m.g,
Ciclev10003927m.g, Ciclev10003929m.g, Ciclev10003933m.g, Ciclev10003935m.g, Ciclev10003938m.g, Ciclev10003942m.g, Ciclev10003944m.g, Ciclev10003945m.g, Ciclev10003946m.g, Ciclev10003949m.g, Ciclev10003954m.g, Ciclev10003955m.g, Ciclev10003959m.g, Ciclev10003962m.g, Ciclev10003974m.g, Ciclev10003975m.g, Ciclev10003977m.g, Ciclev10003980m.g, Ciclev10003982m.g, Ciclev10003984m.g, Ciclev10003990m.g, Ciclev10003996m.g, Ciclev10004000m.g, Ciclev10004001m.g, Ciclev10004003m.g,
Ciclev10004006m.g, Ciclev10004007m.g, Ciclev10004008m.g, Ciclev10004010m.g, Ciclev10004012m.g, Ciclev10004014m.g, Ciclev10004021m.g, Ciclev10004022m.g, Ciclev10004026m.g, Ciclev10004033m.g, Ciclev10004036m.g, Ciclev10004037m.g, Ciclev10004039m.g, Ciclev10004046m.g, Ciclev10004047m.g, Ciclev10004048m.g, Ciclev10004049m.g, Ciclev10004054m.g, Ciclev10004055m.g, Ciclev10004062m.g, Ciclev10004065m.g, Ciclev10004066m.g, Ciclev10004067m.g, Ciclev10004071m.g, Ciclev10004074m.g,
Ciclev10004077m.g, Ciclev10004079m.g, Ciclev10004080m.g, Ciclev10004082m.g, Ciclev10004084m.g, Ciclev10004090m.g, Ciclev10004092m.g, Ciclev10004094m.g, Ciclev10004097m.g, Ciclev10004098m.g, Ciclev10004101m.g, Ciclev10004103m.g, Ciclev10004105m.g, Ciclev10004106m.g, Ciclev10004111m.g, Ciclev10004114m.g, Ciclev10004124m.g, Ciclev10004125m.g, Ciclev10004128m.g, Ciclev10004129m.g, Ciclev10004130m.g, Ciclev10004131m.g, Ciclev10004133m.g, Ciclev10004135m.g, Ciclev10004136m.g,
Ciclev10004137m.g, Ciclev10004139m.g, Ciclev10004142m.g, Ciclev10004144m.g, Ciclev10004145m.g, Ciclev10004147m.g, Ciclev10004149m.g, Ciclev10004153m.g, Ciclev10004155m.g, Ciclev10004156m.g, Ciclev10004158m.g, Ciclev10004166m.g, Ciclev10004169m.g, Ciclev10004184m.g, Ciclev10004185m.g, Ciclev10004188m.g, Ciclev10004189m.g, Ciclev10004190m.g, Ciclev10004191m.g, Ciclev10004196m.g, Ciclev10004197m.g, Ciclev10004202m.g, Ciclev10004204m.g, Ciclev10004207m.g, Ciclev10004210m.g,
Ciclev10004221m.g, Ciclev10004224m.g, Ciclev10004226m.g, Ciclev10004227m.g, Ciclev10004230m.g, Ciclev10004231m.g, Ciclev10004232m.g, Ciclev10004234m.g, Ciclev10004235m.g, Ciclev10004238m.g, Ciclev10004239m.g, Ciclev10004242m.g, Ciclev10004243m.g, Ciclev10004246m.g, Ciclev10004248m.g, Ciclev10004249m.g, Ciclev10004251m.g, Ciclev10004254m.g, Ciclev10004255m.g, Ciclev10004259m.g, Ciclev10004260m.g, Ciclev10004264m.g, Ciclev10004265m.g, Ciclev10004269m.g, Ciclev10004275m.g,
Ciclev10004277m.g, Ciclev10004281m.g, Ciclev10004282m.g, Ciclev10004283m.g, Ciclev10004285m.g, Ciclev10004290m.g, Ciclev10004293m.g, Ciclev10004295m.g, Ciclev10004297m.g, Ciclev10004298m.g, Ciclev10004299m.g, Ciclev10004300m.g, Ciclev10004301m.g, Ciclev10004308m.g, Ciclev10004313m.g, Ciclev10004318m.g, Ciclev10004319m.g, Ciclev10004328m.g, Ciclev10004329m.g, Ciclev10004333m.g, Ciclev10004335m.g, Ciclev10004337m.g, Ciclev10004345m.g, Ciclev10004348m.g, Ciclev10004362m.g,
Ciclev10004367m.g, Ciclev10004368m.g, Ciclev10004369m.g, Ciclev10004372m.g, Ciclev10004374m.g, Ciclev10004378m.g, Ciclev10004380m.g, Ciclev10004383m.g, Ciclev10004384m.g, Ciclev10004385m.g, Ciclev10004386m.g, Ciclev10004387m.g, Ciclev10004390m.g, Ciclev10004391m.g, Ciclev10004398m.g, Ciclev10004407m.g, Ciclev10004410m.g, Ciclev10004417m.g, Ciclev10004422m.g, Ciclev10004423m.g, Ciclev10004429m.g, Ciclev10004430m.g, Ciclev10004432m.g, Ciclev10004433m.g, Ciclev10004434m.g,
Ciclev10004436m.g, Ciclev10004441m.g, Ciclev10004452m.g, Ciclev10004453m.g, Ciclev10004456m.g, Ciclev10004458m.g, Ciclev10004459m.g, Ciclev10004462m.g, Ciclev10004463m.g, Ciclev10004465m.g, Ciclev10004466m.g, Ciclev10004467m.g, Ciclev10004468m.g, Ciclev10004477m.g, Ciclev10004480m.g, Ciclev10004485m.g, Ciclev10004493m.g, Ciclev10004498m.g, Ciclev10004499m.g, Ciclev10004506m.g, Ciclev10004509m.g, Ciclev10004515m.g, Ciclev10004523m.g, Ciclev10004527m.g, Ciclev10004530m.g,
Ciclev10004533m.g, Ciclev10004535m.g, Ciclev10004536m.g, Ciclev10004539m.g, Ciclev10004543m.g, Ciclev10004549m.g, Ciclev10004550m.g, Ciclev10004551m.g, Ciclev10004552m.g, Ciclev10004554m.g, Ciclev10004556m.g, Ciclev10004572m.g, Ciclev10004573m.g, Ciclev10004575m.g, Ciclev10004582m.g, Ciclev10004584m.g, Ciclev10004588m.g, Ciclev10004589m.g, Ciclev10004592m.g, Ciclev10004594m.g, Ciclev10004597m.g, Ciclev10004606m.g, Ciclev10004613m.g, Ciclev10004615m.g, Ciclev10004618m.g,
Ciclev10004620m.g, Ciclev10004626m.g, Ciclev10004633m.g, Ciclev10004634m.g, Ciclev10004645m.g, Ciclev10004647m.g, Ciclev10004648m.g, Ciclev10004653m.g, Ciclev10004654m.g, Ciclev10004656m.g, Ciclev10004667m.g, Ciclev10004670m.g, Ciclev10004673m.g, Ciclev10004676m.g, Ciclev10004678m.g, Ciclev10004685m.g, Ciclev10004686m.g, Ciclev10004689m.g, Ciclev10004692m.g, Ciclev10004699m.g, Ciclev10004704m.g, Ciclev10004706m.g, Ciclev10004707m.g, Ciclev10004709m.g, Ciclev10004715m.g,
Ciclev10004724m.g, Ciclev10004726m.g, Ciclev10004728m.g, Ciclev10004729m.g, Ciclev10004732m.g, Ciclev10004733m.g, Ciclev10004734m.g, Ciclev10004737m.g, Ciclev10004742m.g, Ciclev10004753m.g, Ciclev10004754m.g, Ciclev10004755m.g, Ciclev10004756m.g, Ciclev10004761m.g, Ciclev10004762m.g, Ciclev10004764m.g, Ciclev10004769m.g, Ciclev10004776m.g, Ciclev10004777m.g, Ciclev10004779m.g, Ciclev10004788m.g, Ciclev10004790m.g, Ciclev10004795m.g, Ciclev10004799m.g, Ciclev10004806m.g,
Ciclev10004817m.g, Ciclev10004819m.g, Ciclev10004821m.g, Ciclev10004832m.g, Ciclev10004844m.g, Ciclev10004848m.g, Ciclev10004856m.g, Ciclev10004862m.g, Ciclev10004864m.g, Ciclev10004868m.g, Ciclev10004874m.g, Ciclev10004875m.g, Ciclev10004877m.g, Ciclev10004880m.g, Ciclev10004887m.g, Ciclev10004897m.g, Ciclev10004902m.g, Ciclev10004908m.g, Ciclev10004909m.g, Ciclev10004912m.g, Ciclev10004916m.g, Ciclev10004917m.g, Ciclev10004925m.g, Ciclev10004927m.g, Ciclev10004937m.g,
Ciclev10004940m.g, Ciclev10004942m.g, Ciclev10004948m.g, Ciclev10004956m.g, Ciclev10004963m.g, Ciclev10004964m.g, Ciclev10004969m.g, Ciclev10004970m.g, Ciclev10004971m.g, Ciclev10004973m.g, Ciclev10004977m.g, Ciclev10004979m.g, Ciclev10004980m.g, Ciclev10004985m.g, Ciclev10004986m.g, Ciclev10004987m.g, Ciclev10004996m.g, Ciclev10005000m.g, Ciclev10005002m.g, Ciclev10005003m.g, Ciclev10005005m.g, Ciclev10005012m.g, Ciclev10005024m.g, Ciclev10005026m.g, Ciclev10005027m.g,
Ciclev10005031m.g, Ciclev10005032m.g, Ciclev10005033m.g, Ciclev10005034m.g, Ciclev10005038m.g, Ciclev10005040m.g, Ciclev10005049m.g, Ciclev10005057m.g, Ciclev10005061m.g, Ciclev10005062m.g, Ciclev10005071m.g, Ciclev10005073m.g, Ciclev10005076m.g, Ciclev10005080m.g, Ciclev10005086m.g, Ciclev10005087m.g, Ciclev10005095m.g, Ciclev10005096m.g, Ciclev10005100m.g, Ciclev10005101m.g, Ciclev10005107m.g, Ciclev10005111m.g, Ciclev10005118m.g, Ciclev10005119m.g, Ciclev10005120m.g,
Ciclev10005128m.g, Ciclev10005137m.g, Ciclev10005143m.g, Ciclev10005147m.g, Ciclev10005157m.g, Ciclev10005160m.g, Ciclev10005161m.g, Ciclev10005167m.g, Ciclev10005170m.g, Ciclev10005176m.g, Ciclev10005185m.g, Ciclev10005186m.g, Ciclev10005189m.g, Ciclev10005190m.g, Ciclev10005192m.g, Ciclev10005197m.g, Ciclev10005198m.g, Ciclev10005215m.g, Ciclev10005219m.g, Ciclev10005221m.g, Ciclev10005225m.g, Ciclev10005227m.g, Ciclev10005237m.g, Ciclev10005239m.g, Ciclev10005240m.g,
Ciclev10005241m.g, Ciclev10005242m.g, Ciclev10005243m.g, Ciclev10005244m.g, Ciclev10005247m.g, Ciclev10005250m.g, Ciclev10005271m.g, Ciclev10005278m.g, Ciclev10005284m.g, Ciclev10005291m.g, Ciclev10005301m.g, Ciclev10005303m.g, Ciclev10005316m.g, Ciclev10005318m.g, Ciclev10005325m.g, Ciclev10005326m.g, Ciclev10005327m.g, Ciclev10005329m.g, Ciclev10005334m.g, Ciclev10005335m.g, Ciclev10005341m.g, Ciclev10005342m.g, Ciclev10005347m.g, Ciclev10005348m.g, Ciclev10005352m.g,
Ciclev10005358m.g, Ciclev10005360m.g, Ciclev10005364m.g, Ciclev10005366m.g, Ciclev10005370m.g, Ciclev10005384m.g, Ciclev10005385m.g, Ciclev10005387m.g, Ciclev10005388m.g, Ciclev10005395m.g, Ciclev10005401m.g, Ciclev10005402m.g, Ciclev10005403m.g, Ciclev10005409m.g, Ciclev10005417m.g, Ciclev10005421m.g, Ciclev10005426m.g, Ciclev10005428m.g, Ciclev10005439m.g, Ciclev10005441m.g, Ciclev10005443m.g, Ciclev10005444m.g, Ciclev10005448m.g, Ciclev10005459m.g, Ciclev10005460m.g,
Ciclev10005461m.g, Ciclev10005464m.g, Ciclev10005466m.g, Ciclev10005478m.g, Ciclev10005479m.g, Ciclev10005481m.g, Ciclev10005482m.g, Ciclev10005484m.g, Ciclev10005494m.g, Ciclev10005503m.g, Ciclev10005506m.g, Ciclev10005530m.g, Ciclev10005535m.g, Ciclev10005538m.g, Ciclev10005542m.g, Ciclev10005544m.g, Ciclev10005549m.g, Ciclev10005557m.g, Ciclev10005558m.g, Ciclev10005561m.g, Ciclev10005562m.g, Ciclev10005564m.g, Ciclev10005567m.g, Ciclev10005569m.g, Ciclev10005570m.g,
Ciclev10005572m.g, Ciclev10005577m.g, Ciclev10005578m.g, Ciclev10005584m.g, Ciclev10005587m.g, Ciclev10005589m.g, Ciclev10005596m.g, Ciclev10005603m.g, Ciclev10005607m.g, Ciclev10005609m.g, Ciclev10005611m.g, Ciclev10005615m.g, Ciclev10005618m.g, Ciclev10005624m.g, Ciclev10005625m.g, Ciclev10005631m.g, Ciclev10005633m.g, Ciclev10005649m.g, Ciclev10005652m.g, Ciclev10005675m.g, Ciclev10005677m.g, Ciclev10005690m.g, Ciclev10005698m.g, Ciclev10005700m.g, Ciclev10005702m.g,
Ciclev10005715m.g, Ciclev10005716m.g, Ciclev10005720m.g, Ciclev10005725m.g, Ciclev10005734m.g, Ciclev10005745m.g, Ciclev10005751m.g, Ciclev10005758m.g, Ciclev10005777m.g, Ciclev10005783m.g, Ciclev10005787m.g, Ciclev10005789m.g, Ciclev10005793m.g, Ciclev10005795m.g, Ciclev10005815m.g, Ciclev10005819m.g, Ciclev10005824m.g, Ciclev10005827m.g, Ciclev10005830m.g, Ciclev10005833m.g, Ciclev10005842m.g, Ciclev10005844m.g, Ciclev10005847m.g, Ciclev10005849m.g, Ciclev10005858m.g

Regulon: Ciclev10022568m.g targets
